Glycine, serine and threonine metabolism - Burkholderia glumae BGR1
KEGG pathway bgl00260
Organism: Burkholderia glumae BGR1 (Prokaryotes > Bacteria > Betaproteobacteria > Burkholderia)
Derived from the reference map by orthology, which does not show that the pathway is active here.
Class: Metabolism > Amino acid metabolism

Serine is derived from 3-phospho-D-glycerate, an intermediate of glycolysis, and glycine is derived from serine. Threonine is an essential amino acid, which animals cannot synthesize. In bacteria and plants, threonine is derived from aspartate.

## Betaine degradation, bacteria, betaine => pyruvate (module M00975, complete in this genome)
Step 1: Betaine => N,N-Dimethylglycine. Betaine + NADH + H+ + Oxygen <=> N,N-Dimethylglycine + NAD+ + Formaldehyde + H2O (R13016, EC 1.14.13.251). Catalysed by glycine betaine monooxygenase A: bglu_2g05890; glycine betaine monooxygenase B: bglu_2g05900.
Step 2: N,N-Dimethylglycine => Sarcosine. N,N-Dimethylglycine + 2 Oxidized ferredoxin + H2O <=> Sarcosine + Formaldehyde + 2 Reduced ferredoxin + 2 H+ (R13028, EC 1.5.7.3). Catalysed by N,N-dimethylglycine/sarcosine dehydrogenase: bglu_2g05850; N,N-dimethylglycine/sarcosine dehydrogenase ferredoxin subunit: bglu_2g05860; N,N-dimethylglycine/sarcosine catabolism electron transfer flavoprotein subunit alpha: bglu_2g05870; N,N-dimethylglycine/sarcosine catabolism electron transfer flavoprotein subunit beta: bglu_2g05880.
Step 3: Sarcosine => Glycine. Sarcosine + H2O + Oxygen <=> Glycine + Formaldehyde + Hydrogen peroxide (R00610, EC 1.5.3.1). Catalysed by sarcosine oxidase, subunit alpha: bglu_2g05010; sarcosine oxidase, subunit beta: bglu_2g04990; sarcosine oxidase, subunit delta: bglu_2g05000; sarcosine oxidase, subunit gamma: bglu_2g05020. Alternatively: Sarcosine + Tetrahydrofolate + Oxygen <=> Glycine + 5,10-Methylenetetrahydrofolate + Hydrogen peroxide (R12967, EC 1.5.3.24). Catalysed by sarcosine oxidase, subunit alpha: bglu_2g05010; sarcosine oxidase, subunit beta: bglu_2g04990; sarcosine oxidase, subunit delta: bglu_2g05000; sarcosine oxidase, subunit gamma: bglu_2g05020. Alternatively: Sarcosine + 2 Oxidized ferredoxin + H2O <=> Glycine + Formaldehyde + 2 Reduced ferredoxin + 2 H+ (R13029, EC 1.5.7.3). Catalysed by N,N-dimethylglycine/sarcosine dehydrogenase: bglu_2g05850; N,N-dimethylglycine/sarcosine dehydrogenase ferredoxin subunit: bglu_2g05860; N,N-dimethylglycine/sarcosine catabolism electron transfer flavoprotein subunit alpha: bglu_2g05870; N,N-dimethylglycine/sarcosine catabolism electron transfer flavoprotein subunit beta: bglu_2g05880.
Step 4: Glycine <=> L-Serine. 5,10-Methylenetetrahydrofolate + Glycine + H2O <=> Tetrahydrofolate + L-Serine (R00945, EC 2.1.2.1). Catalysed by glycine hydroxymethyltransferase: bglu_1g06780, bglu_2g03230.
Step 5: L-Serine => Pyruvate. L-Serine <=> Pyruvate + Ammonia (R00220, EC 4.3.1.17, 4.3.1.19). Catalysed by L-serine dehydratase: bglu_1g00990, bglu_2g04980; threonine dehydratase: bglu_1g13290, bglu_1g30870, bglu_2g15050.

## Threonine biosynthesis, aspartate => homoserine => threonine (module M00018, complete in this genome)
Step 1: L-Aspartate => 4-Phospho-L-aspartate. ATP + L-Aspartate <=> ADP + 4-Phospho-L-aspartate (R00480, EC 2.7.2.4). Catalysed by aspartate kinase: bglu_1g23580.
Step 2: 4-Phospho-L-aspartate => L-Aspartate 4-semialdehyde. L-Aspartate 4-semialdehyde + Orthophosphate + NADP+ <=> 4-Phospho-L-aspartate + NADPH + H+ (R02291, EC 1.2.1.11). Catalysed by aspartate-semialdehyde dehydrogenase: bglu_2g08380.
Step 3: L-Aspartate 4-semialdehyde <=> L-Homoserine. L-Homoserine + NAD+ <=> L-Aspartate 4-semialdehyde + NADH + H+ (R01773, EC 1.1.1.3). Catalysed by homoserine dehydrogenase: bglu_1g14150, bglu_2g03030. Alternatively: L-Homoserine + NADP+ <=> L-Aspartate 4-semialdehyde + NADPH + H+ (R01775, EC 1.1.1.3). Catalysed by homoserine dehydrogenase: bglu_1g14150, bglu_2g03030.
Step 4: L-Homoserine => O-Phospho-L-homoserine. ATP + L-Homoserine <=> ADP + O-Phospho-L-homoserine (R01771, EC 2.7.1.39). Catalysed by homoserine kinase type II: bglu_2g16180.
Step 5: O-Phospho-L-homoserine => L-Threonine. O-Phospho-L-homoserine + H2O <=> L-Threonine + Orthophosphate (R01466, EC 4.2.3.1). Catalysed by threonine synthase: bglu_1g14160.

## Serine biosynthesis, glycerate-3P => serine (module M00020, complete in this genome)
Step 1: 3-Phospho-D-glycerate <=> 3-Phosphonooxypyruvate. 3-Phospho-D-glycerate + NAD+ <=> 3-Phosphonooxypyruvate + NADH + H+ (R01513, EC 1.1.1.95). Catalysed by D-3-phosphoglycerate dehydrogenase / 2-oxoglutarate reductase: bglu_1g34150.
Step 2: 3-Phosphonooxypyruvate <=> O-Phospho-L-serine. O-Phospho-L-serine + 2-Oxoglutarate <=> 3-Phosphonooxypyruvate + L-Glutamate (R04173, EC 2.6.1.52). Catalysed by phosphoserine aminotransferase: bglu_1g08750.
Step 3: O-Phospho-L-serine => L-Serine. O-Phospho-L-serine + H2O <=> L-Serine + Orthophosphate (R00582, EC 3.1.3.3). Catalysed by phosphoserine phosphatase: bglu_1g15960.

## Betaine biosynthesis, choline => betaine (module M00555, complete in this genome)
Step 1: Choline => Betaine aldehyde. Choline + Acceptor <=> Betaine aldehyde + Reduced acceptor (R01025, EC 1.1.99.1). Catalysed by choline dehydrogenase: bglu_2g05620.
Step 2: Betaine aldehyde => Betaine. Betaine aldehyde + NAD+ + H2O <=> Betaine + NADH + 2 H+ (R02565, EC 1.2.1.8). Catalysed by betaine-aldehyde dehydrogenase: bglu_2g05630, bglu_2g07610. Alternatively: Betaine aldehyde + NADP+ + H2O <=> Betaine + NADPH + 2 H+ (R02566, EC 1.2.1.8). Catalysed by betaine-aldehyde dehydrogenase: bglu_2g05630, bglu_2g07610.

## Glycine cleavage system (module M00621, complete in this genome)
Step 1: Glycine + Lipoylprotein <=> [Protein]-S8-aminomethyldihydrolipoyllysine + CO2 (R03425, EC 1.4.4.2). Catalysed by glycine cleavage system P protein (glycine dehydrogenase): bglu_1g01010.
Step 2: [Protein]-S8-aminomethyldihydrolipoyllysine + Tetrahydrofolate <=> Dihydrolipoylprotein + 5,10-Methylenetetrahydrofolate + Ammonia (R04125, EC 2.1.2.10). Catalysed by glycine cleavage system T protein (aminomethyltransferase): bglu_1g01030.
Step 3: Dihydrolipoylprotein => Lipoylprotein. Dihydrolipoylprotein + NAD+ <=> Lipoylprotein + NADH + H+ (R03815, EC 1.8.1.4). Catalysed by dihydrolipoyl dehydrogenase: bglu_1g19920, bglu_1g24790, bglu_2g02670.
Step 4: From the substrate of step 2: Glycine + Tetrahydrofolate => Ammonia + 5,10-Methylenetetrahydrofolate. Glycine + Tetrahydrofolate + NAD+ <=> 5,10-Methylenetetrahydrofolate + Ammonia + CO2 + NADH + H+ (R01221, EC 1.4.1.27). Catalysed by glycine cleavage system P protein (glycine dehydrogenase): bglu_1g01010; dihydrolipoyl dehydrogenase: bglu_1g19920, bglu_1g24790, bglu_2g02670; glycine cleavage system T protein (aminomethyltransferase): bglu_1g01030; glycine cleavage system H protein: bglu_1g01020.

## Further reactions
  L-Threonine <=> Glycine. L-Threonine <=> Glycine + Acetaldehyde (R00751, EC 4.1.2.48). Catalysed by threonine aldolase: bglu_2g08310, bglu_2g21450.
  Glycine => Glyoxylate. Glycine + H2O + Oxygen <=> Glyoxylate + Ammonia + Hydrogen peroxide (R00366, EC 1.4.3.3). Catalysed by D-amino-acid oxidase: bglu_2p0550.
  Glycine <=> L-2-Amino-3-oxobutanoic acid. Acetyl-CoA + Glycine <=> CoA + L-2-Amino-3-oxobutanoic acid (R00371, EC 2.3.1.29). Catalysed by glycine C-acetyltransferase: bglu_2g00090.
  Glycine <=> L-Allothreonine. L-Allothreonine <=> Glycine + Acetaldehyde (R06171, EC 4.1.2.48). Catalysed by threonine aldolase: bglu_2g08310, bglu_2g21450.
  L-Allothreonine => L-2-Amino-3-oxobutanoic acid. L-Allothreonine + NADP+ <=> L-2-Amino-3-oxobutanoic acid + NADPH + H+ (R10851, EC 1.1.1.381). Catalysed by 3-hydroxy acid dehydrogenase / malonic semialdehyde reductase: bglu_1g06760.
  L-Threonine => 2-Oxobutanoate. L-Threonine <=> 2-Oxobutanoate + Ammonia (R00996, EC 4.3.1.19). Catalysed by threonine dehydratase: bglu_1g13290, bglu_1g30870, bglu_2g15050.
  L-Threonine => L-2-Amino-3-oxobutanoic acid. L-Threonine + NAD+ <=> L-2-Amino-3-oxobutanoic acid + NADH + H+ (R01465, EC 1.1.1.103). Catalysed by threonine 3-dehydrogenase: bglu_2g00100.
  L-Serine => Phosphatidylserine. CDP-diacylglycerol + L-Serine <=> CMP + Phosphatidylserine (R01800, EC 2.7.8.8). Catalysed by CDP-diacylglycerol---serine O-phosphatidyltransferase: bglu_1g26040.
  L-Serine => L-Tryptophan. L-Serine + Indoleglycerol phosphate <=> L-Tryptophan + D-Glyceraldehyde 3-phosphate + H2O (R02722, EC 4.2.1.20). Catalysed by tryptophan synthase alpha chain: bglu_2g08440; tryptophan synthase beta chain: bglu_2g08420.
  D-Glycerate <=> Hydroxypyruvate. D-Glycerate + NAD+ <=> Hydroxypyruvate + NADH + H+ (R01388, EC 1.1.1.81). Catalysed by glyoxylate/hydroxypyruvate/2-ketogluconate reductase: bglu_1g09330, bglu_1g16250; glyoxylate/hydroxypyruvate reductase: bglu_1g32580, bglu_2g10310.
  D-Glycerate <=> Hydroxypyruvate. D-Glycerate + NADP+ <=> Hydroxypyruvate + NADPH + H+ (R01392, EC 1.1.1.79, 1.1.1.81). Catalysed by glyoxylate/hydroxypyruvate/2-ketogluconate reductase: bglu_1g09330, bglu_1g16250; glyoxylate/hydroxypyruvate reductase: bglu_1g32580, bglu_2g10310.
  D-Glycerate => 2-Phospho-D-glycerate. D-Glycerate + ATP <=> 2-Phospho-D-glycerate + ADP (R08572, EC 2.7.1.165). Catalysed by glycerate 2-kinase: bglu_1g13480.
  2-Phospho-D-glycerate <=> 3-Phospho-D-glycerate (R01518, EC 5.4.2.11). Catalysed by 2,3-bisphosphoglycerate-dependent phosphoglycerate mutase: bglu_1g31790; 2,3-bisphosphoglycerate-dependent phosphoglycerate mutase: bglu_1g05750.

## Modules complete in this genome
  Serine biosynthesis, glycerate-3P => serine (M00020)
  Threonine biosynthesis, aspartate => homoserine => threonine (M00018)
  Betaine biosynthesis, choline => betaine (M00555)
  Glycine cleavage system (M00621)
  Betaine degradation, bacteria, betaine => pyruvate (M00975)
